Cytoskeleton organisation > actin and tubulin folding > CCT chaperonin folding complex > subunit epsilon (CCT5)
Durio zibethinus, MapMan bin assignment (PLAZA 5.0)

Identifier: 20.3.1.5
Parent bin: Cytoskeleton organisation > actin and tubulin folding > CCT chaperonin folding complex

Genes assigned to this bin (3):
- Duzib248G0682
- Duzib251G0195
- Duzib268G0205
